A KEGG organism pathway
Organism: Gymnodinialimonas ceratoperidinii (Prokaryotes > Bacteria > Alphaproteobacteria > Gymnodinialimonas)
Genes are placed on KEGG's reference pathway by orthology. The organism may not use every step.

## Reaction sequence 1 (genes listed for only part of it)
1) D-Erythrose 4-phosphate <=> 4-Phospho-D-erythronate. Reaction R01825. No gene is listed for this step.
2) 4-Phospho-D-erythronate <=> 2-Oxo-3-hydroxy-4-phosphobutanoate. Reaction R04210. No gene is listed for this step.
3) 2-Oxo-3-hydroxy-4-phosphobutanoate <=> O-Phospho-4-hydroxy-L-threonine. O-Phospho-4-hydroxy-L-threonine + 2-Oxoglutarate <=> 2-Oxo-3-hydroxy-4-phosphobutanoate + L-Glutamate (R05085, EC 2.6.1.52). Catalysed by phosphoserine aminotransferase: KYE46_01995.
4) O-Phospho-4-hydroxy-L-threonine => 2-Amino-3-oxo-4-phosphonooxybutyrate. O-Phospho-4-hydroxy-L-threonine + NAD+ <=> 2-Amino-3-oxo-4-phosphonooxybutyrate + NADH + H+ (R05681, EC 1.1.1.262). Catalysed by 4-hydroxythreonine-4-phosphate dehydrogenase: pdxA (KYE46_12585).
5) 2-Amino-3-oxo-4-phosphonooxybutyrate => 3-Amino-2-oxopropyl phosphate. 2-Amino-3-oxo-4-phosphonooxybutyrate <=> 3-Amino-2-oxopropyl phosphate + CO2 (R07406, EC 1.1.1.262). Catalysed by 4-hydroxythreonine-4-phosphate dehydrogenase: pdxA.
6) 3-Amino-2-oxopropyl phosphate => Pyridoxine phosphate. 3-Amino-2-oxopropyl phosphate + 1-Deoxy-D-xylulose 5-phosphate <=> Pyridoxine phosphate + Orthophosphate + 2 H2O (R05838, EC 2.6.99.2). Catalysed by pyridoxine 5-phosphate synthase: KYE46_00170.
7) Pyridoxine phosphate => Pyridoxal phosphate. Pyridoxine phosphate + Oxygen <=> Hydrogen peroxide + Pyridoxal phosphate (R00278, EC 1.4.3.5). Catalysed by pyridoxamine 5'-phosphate oxidase: pdxH (KYE46_11100).

## Further reactions
  O-Phospho-4-hydroxy-L-threonine => 4-Hydroxy-L-threonine. O-Phospho-4-hydroxy-L-threonine + H2O <=> 4-Hydroxy-L-threonine + Orthophosphate (R05086, EC 4.2.3.1). Catalysed by threonine synthase: thrC (KYE46_06885).
  Pyridoxine <=> Pyridoxal. Pyridoxine + Oxygen <=> Pyridoxal + Hydrogen peroxide (R01711, EC 1.4.3.5). Catalysed by pyridoxamine 5'-phosphate oxidase: pdxH.
  Pyridoxamine phosphate => Pyridoxal phosphate. Pyridoxamine phosphate + H2O + Oxygen <=> Pyridoxal phosphate + Ammonia + Hydrogen peroxide (R00277, EC 1.4.3.5). Catalysed by pyridoxamine 5'-phosphate oxidase: pdxH.
  Pyridoxamine <=> Pyridoxal. Pyridoxamine + H2O + Oxygen <=> Pyridoxal + Ammonia + Hydrogen peroxide (R01710, EC 1.4.3.5). Catalysed by pyridoxamine 5'-phosphate oxidase: pdxH.

The pathway described above: Vitamin B6 metabolism - Gymnodinialimonas ceratoperidinii
KEGG pathway gce00750
Class: Metabolism > Metabolism of cofactors and vitamins
